Riboflavin biosynthesis in Corynebacterium poyangense

Class: Cofactor biosynthesis. Proteins placed by automatic annotation (unreviewed entries).

Sub-pathway: 2-hydroxy-3-oxobutyl phosphate from D-ribulose 5-phosphate
Step 1 of 1: 3,4-dihydroxy-2-butanone-4-phosphate synthase (EC 4.1.99.12); GTP cyclohydrolase II (EC 3.5.4.25). Genes: ribBA (GP475_06250, A0A7H0SSB2)
  D-ribulose 5-phosphate = (2S)-2-hydroxy-3-oxobutyl phosphate + formate + H(+) [RHEA:18457]
  GTP + 4 H2O = 2,5-diamino-6-hydroxy-4-(5-phosphoribosylamino)-pyrimidine + formate + 2 phosphate + 3 H(+) [RHEA:23704]

Sub-pathway: 5-amino-6-(D-ribitylamino)uracil from GTP
Step 2 of 4: diaminohydroxyphosphoribosylaminopyrimidine deaminase (EC 3.5.4.26); 5-amino-6-(5-phosphoribosylamino)uracil reductase (EC 1.1.1.193). Genes: ribD (GP475_06260, A0A7H0SP11)
  2,5-diamino-6-hydroxy-4-(5-phosphoribosylamino)-pyrimidine + H2O + H(+) = 5-amino-6-(5-phospho-D-ribosylamino)uracil + NH4(+) [RHEA:21868]
  5-amino-6-(5-phospho-D-ribitylamino)uracil + NADP(+) = 5-amino-6-(5-phospho-D-ribosylamino)uracil + NADPH + H(+) [RHEA:17845]

Sub-pathway: riboflavin from 2-hydroxy-3-oxobutyl phosphate and 5-amino-6-(D-ribitylamino)uracil
Step 1 of 2: 6,7-dimethyl-8-ribityllumazine synthase (EC 2.5.1.78). Genes: ribH (GP475_06245, A0A7H0SP09)
  (2S)-2-hydroxy-3-oxobutyl phosphate + 5-amino-6-(D-ribitylamino)uracil = 6,7-dimethyl-8-(1-D-ribityl)lumazine + phosphate + 2 H2O + H(+) [RHEA:26152]
